EMBL GEMs Sporosarcina ureae P17a: Cysteine Metabolism
Organism: Sporosarcina ureae P17a
13 reactions and 17 genes.
The model file names no subsystems; reactions are grouped by the subsystem or pathway that their identifiers have in BiGG, VMH, KEGG or MetaCyc, so a group may be only a fragment of its pathway.

- Cys-Gly + H2O => L-Cysteine + Glycine in the cytosol. Alanyl aminopeptidase (cys-gly) (EC 3.4.13.18), encoded by WP_083030800.1 or WP_083032940.1 or WP_083035703.1.
- O-Acetyl-L-serine + Reduced thioredoxin + Thiosulfate <=> Acetate + L-Cysteine + H+ + Sulfite + Oxidized thioredoxin in the cytosol. Cysteine synthase  Thiosulfate (EC 2.5.1.47, 2.5.1.49, 4.2.99.8), encoded by WP_083034539.1.
- L-Cysteine + H2O => Hydrogen sulfide + Ammonium + Pyruvate in the cytosol. Cysteine Desulfhydrase (EC 4.4.1.8), encoded by WP_083032331.1.
- O-Acetyl-L-serine + Hydrogen sulfide => Acetate + L-Cysteine + H+ in the cytosol. Cysteine synthase (EC 2.5.1.65), encoded by WP_083032451.1 or WP_083034654.1.
- L-Cysteine => L-Alanine + Sulfur in the cytosol. Cysteine desulfurase, encoded by WP_083035703.1.
- 2-Oxoglutarate + L-Cysteine <=> L-Glutamate + Mercaptopyruvate in the cytosol. Cysteine transaminase (EC 2.6.1.3), encoded by WP_083034863.1.
- O-Acetyl-L-serine + Hydrogen sulfide => Acetate + L-Cysteine in the cytosol. Cysteine synthase (EC 2.5.1.47, 2.5.1.65), encoded by WP_083034539.1.
- ATP + GTP + H2O + Sulfate => Adenosine 5'-phosphosulfate + GDP + Phosphate + Diphosphate in the cytosol. Sulfate adenyltransferase (EC 2.7.7.4), encoded by WP_083034260.1.
- Adenosine 5'-phosphosulfate + ATP => ADP + H+ + 3'-Phosphoadenylyl sulfate in the cytosol. Adenylyl-sulfate kinase (EC 2.7.1.25), encoded by WP_083033657.1 or WP_083034214.1.
- 3'-Phosphoadenylyl sulfate + Reduced thioredoxin => 2 H+ + Adenosine 3',5'-bisphosphate + Sulfite + Oxidized thioredoxin in the cytosol. Phosphoadenylyl-sulfate reductase (thioredoxin) (EC 1.8.4.8), encoded by WP_083033511.1 or WP_083033653.1.
- H2O + Adenosine 3',5'-bisphosphate => AMP + Phosphate in the cytosol. 3',5'-bisphosphate nucleotidase (EC 3.1.3.7), no gene assigned.
- Acetyl-CoA + L-Serine <=> O-Acetyl-L-serine + CoA in the cytosol. Serine O-acetyltransferase (EC 2.3.1.30), encoded by WP_083034273.1 or WP_083035252.1.
- O-Acetyl-L-serine + Thiosulfate => Acetate + S-Sulfo-L-cysteine in the cytosol. O-acetyl-L-serine sulfhydrylase (EC 2.5.1.47), encoded by WP_083033905.1 or WP_083034539.1 or WP_083035427.1.